# Protein homeostasis > ubiquitin-proteasome system > membrane-associated protein degradation > ER-associated protein degradation (ERAD) > substrate processing > deglycosylating peptide:N-glycanase (PNG1)

Organism: Lactuca sativa
Source: MapMan bin assignment (PLAZA 5.0)

Genes assigned to this bin (1):
- Lsat_1_v5_gn_4_140660

Identifier: 19.2.4.2.3.4
Parent bin: Protein homeostasis > ubiquitin-proteasome system > membrane-associated protein degradation > ER-associated protein degradation (ERAD) > substrate processing
